Phytohormone action > signalling peptides > CRP (cysteine-rich-peptide) category > EPF/EPFL-peptide activity > ERF-peptide receptor (ER)
Chenopodium quinoa, MapMan bin assignment (PLAZA 5.0)

Identifier: 11.10.2.3.2
Parent bin: Phytohormone action > signalling peptides > CRP (cysteine-rich-peptide) category > EPF/EPFL-peptide activity

Genes assigned to this bin (2):
- LOC110705369 (LRR receptor-like serine/threonine-protein kinase ERECTA)
- LOC110710156 (LRR receptor-like serine/threonine-protein kinase ERECTA)
